Protoheme biosynthesis in Pseudodonghicola xiamenensis

Class: Porphyrin-containing compound metabolism. Proteins placed by automatic annotation (unreviewed entries).

Sub-pathway: protoheme from protoporphyrin-IX
Step 1 of 1: protoporphyrin ferrochelatase (EC 4.98.1.1); coproporphyrin ferrochelatase (EC 4.99.1.9). Genes: HemH (GCM10010961_07620, A0A8J3H4X1)
  heme b + 2 H(+) = protoporphyrin IX + Fe(2+) [RHEA:22584]
  Fe-coproporphyrin III + 2 H(+) = coproporphyrin III + Fe(2+) [RHEA:49572]
